One subsystem of AGORA2 Brachyspira aalborgi PC2022III, a genome-scale metabolic model of Brachyspira aalborgi PC2022III, version 2.01: 8 reactions and 5 genes.

reaction | equation | compartment | EC | gene rule | PMID
2-Inosose dehydratase | 2-Inosose => D-2,3-Diketo 4-deoxy-epi-inositol + Water | cytosol | 4.2.1.44 | Brachyspira_aalborgi_PC2022III__.RAST.CDS.1834 | -
D-2,3-Diketo 4-deoxy-epi-inositol dehydratase | D-2,3-Diketo 4-deoxy-epi-inositol + Water => 2-deoxy-5-keto-D-gluconic acid + proton | cytosol | 3.7.1 | Brachyspira_aalborgi_PC2022III__.RAST.CDS.1833 | -
5-deoxy-glucuronate isomerase (EC 5.3.1.-) | 5-Deoxy glucuronic acid <=> 2-deoxy-5-keto-D-gluconic acid | cytosol | 5.3.1.30 | Brachyspira_aalborgi_PC2022III__.RAST.CDS.1832 | -
2-Deoxy-5-Keto-D-gluconate kinase | ATP + 2-deoxy-5-keto-D-gluconic acid => ADP + 6-phosphonato-5-dehydro-2-deoxy-D-gluconate(3-) + proton | cytosol | 2.7.1.92 | Brachyspira_aalborgi_PC2022III__.RAST.CDS.1822 and Brachyspira_aalborgi_PC2022III__.RAST.CDS.1832 | -
D-2,3-Dikety 4-deoxy-epi-inisitol dehydratase | D-2,3-Diketo 4-deoxy-epi-inositol + Water => 5-Deoxy glucuronic acid + proton | cytosol | 3.7.1.22 | Brachyspira_aalborgi_PC2022III__.RAST.CDS.1833 | -
Myo-Inositol 1-Phosphatase | Water + 1D-myo-inositol 1-phosphate(2-) => myo-inositol + hydrogenphosphate | cytosol | 3.1.3.25 | Brachyspira_aalborgi_PC2022III__.RAST.CDS.295 | -
Myo-Inositol 3-Phosphatase | Water + 1D-myo-inositol 3-phosphate(2-) => myo-inositol + hydrogenphosphate | cytosol | 3.1.3.25 | Brachyspira_aalborgi_PC2022III__.RAST.CDS.295 | -
Myo-Inositol 4-Phosphatase | Water + 1D-myo-inositol 4-phosphate(2-) => myo-inositol + hydrogenphosphate | cytosol | 3.1.3.25 | Brachyspira_aalborgi_PC2022III__.RAST.CDS.295 | -

Genes: Brachyspira_aalborgi_PC2022III__.RAST.CDS.1834, Brachyspira_aalborgi_PC2022III__.RAST.CDS.1832, Brachyspira_aalborgi_PC2022III__.RAST.CDS.1822, Brachyspira_aalborgi_PC2022III__.RAST.CDS.1833, Brachyspira_aalborgi_PC2022III__.RAST.CDS.295

Subsystem: Inositol phosphate metabolism